One subsystem of Lactobacillus silagincola strain IWT5 (Tjmoutinho/Lactobacillus), a genome-scale metabolic model of Secundilactobacillus silagincola: 20 reactions and 32 genes.
The model file names no subsystems; reactions are grouped by the subsystem or pathway that their identifiers have in BiGG, VMH, KEGG or MetaCyc, so a group may be only a fragment of its pathway.

reaction | equation | compartment | EC | gene rule | PMID
ITP:oxaloacetate carboxy-lyase (adding ITP; phosphoenolpyruvate-forming) | Oxaloacetate + ITP <-> CO2 + Phosphoenolpyruvate + IDP | cytosol | 4.1.1.32 | 1714681_._3_._peg_._966 | -
ATP:pyruvate 2-O-phosphotransferase | ATP + Pyruvate <-> ADP + Phosphoenolpyruvate + H+ | cytosol | 2.7.1.40 | 1714681_._3_._peg_._1125 | -
2-phospho-D-glycerate hydro-lyase (phosphoenolpyruvate-forming) | 2-Phospho-D-glycerate <-> H2O + Phosphoenolpyruvate | cytosol | 4.2.1.11 | 1714681_._3_._peg_._1865 | -
Salicin 6-phosphate glucohydrolase | H2O + Salicin-6P -> beta-D-Glucose 6-phosphate + Saligenin | cytosol | 3.2.1.86 | 1714681_._3_._peg_._405 or 1714681_._3_._peg_._405 | -
beta-D-Glucose 6-phosphate ketol-isomerase | beta-D-Glucose 6-phosphate <-> D-fructose-6-phosphate | cytosol | 5.3.1.9 | 1714681_._3_._peg_._2074 | -
ATP:beta-D-glucose 6-phosphotransferase | ATP + beta-D-Glucose <-> ADP + H+ + beta-D-Glucose 6-phosphate | cytosol | 2.7.1.1, 2.7.1.2 | 1714681_._3_._peg_._919 | -
alpha-D-Glucose 6-phosphate ketol-isomerase | D-glucose-6-phosphate <-> beta-D-Glucose 6-phosphate | cytosol | 5.1.3.15, 5.3.1.9 | 1714681_._3_._peg_._2074 | -
D-Glyceraldehyde-3-phosphate:NAD+ oxidoreductase(phosphorylating) | NAD + Phosphate + Glyceraldehyde3-phosphate <-> NADH + H+ + 1,3-Bisphospho-D-glycerate | cytosol | 1.2.1.12, 1.2.1.59 | 1714681_._3_._peg_._1862 or 1714681_._3_._peg_._2369 | -
ATP:3-phospho-D-glycerate 1-phosphotransferase | ATP + 3-Phosphoglycerate <-> ADP + 1,3-Bisphospho-D-glycerate | cytosol | 2.7.2.3 | 1714681_._3_._peg_._1863 | -
GTP:oxaloacetate carboxy-lyase (adding GTP;phosphoenolpyruvate-forming) | Oxaloacetate + GTP -> CO2 + GDP + Phosphoenolpyruvate | cytosol | 4.1.1.32 | 1714681_._3_._peg_._966 | -
(S)-Lactate:NAD+ oxidoreductase | NAD + L-Lactate <-> NADH + Pyruvate + H+ | cytosol | 1.1.1.27 | (1714681_._3_._peg_._1229 or 1714681_._3_._peg_._2026 or 1714681_._3_._peg_._546 or 1714681_._3_._peg_._66) or (1714681_._3_._peg_._1229 or 1714681_._3_._peg_._2026 or 1714681_._3_._peg_._546 or 1714681_._3_._peg_._66) | -
pyruvate:thiamin diphosphate acetaldehydetransferase (decarboxylating) | Pyruvate + TPP + H+ -> CO2 + 2-Hydroxyethyl-ThPP | cytosol | 1.2.4.1, 2.2.1.6, 4.1.1.1 | 1714681_._3_._peg_._1569 and 1714681_._3_._peg_._1570 | -
2-(alpha-Hydroxyethyl)thiamine diphosphate:lipoamide | Lipoamide + 2-Hydroxyethyl-ThPP <-> TPP + S-Acetyldihydrolipoamide | cytosol | 1.2.4.1 | 1714681_._3_._peg_._1569 and 1714681_._3_._peg_._1570 | -
acetyl-CoA:enzyme N6-(dihydrolipoyl)lysine S-acetyltransferase | Acetyl-CoA + Dihydrolipoamide <-> CoA + S-Acetyldihydrolipoamide | cytosol | 2.3.1.12 | 1714681_._3_._peg_._1568 | -
D-glyceraldehyde-3-phosphate aldose-ketose-isomerase | Glyceraldehyde3-phosphate <-> Glycerone-phosphate | cytosol | 5.3.1.1 | 1714681_._3_._peg_._1864 | -
Arbutin 6-phosphate glucohydrolase | H2O + Arbutin-6P -> Quinol + beta-D-Glucose 6-phosphate | cytosol | 3.2.1.86 | 1714681_._3_._peg_._405 or 1714681_._3_._peg_._405 | -
2-Phospho-D-glycerate 2,3-phosphomutase | 2-Phospho-D-glycerate <-> 3-Phosphoglycerate | cytosol | 5.4.2.1, 5.4.2.11, 5.4.2.12 | 1714681_._3_._peg_._1171 or 1714681_._3_._peg_._1776 | -
Ethanol:NAD+ oxidoreductase | NAD + Ethanol <-> NADH + H+ + Acetaldehyde | cytosol | 1.1.1.1, 1.1.1.71 | (1714681_._3_._peg_._1043 or 1714681_._3_._peg_._1073 or 1714681_._3_._peg_._1374 or 1714681_._3_._peg_._1527 or 1714681_._3_._peg_._2138 or 1714681_._3_._peg_._723 or 1714681_._3_._peg_._895) or (1714681_._3_._peg_._1043 or 1714681_._3_._peg_._1073 or 1714681_._3_._peg_._1374 or 1714681_._3_._peg_._1527 or 1714681_._3_._peg_._2138 or 1714681_._3_._peg_._723 or 1714681_._3_._peg_._895) | -
alpha-D-Glucose 1-phosphate 1,6-phosphomutase | Glucose-1-phosphate <-> D-glucose-6-phosphate | cytosol | 5.4.2.2, 5.4.2.5 | 1714681_._3_._peg_._541 or (1714681_._3_._peg_._2230 or 1714681_._3_._peg_._525) | -
D-glucose 1-epimerase | D-Glucose <-> beta-D-Glucose | cytosol | 5.1.3.3 | 1714681_._3_._peg_._1255 or 1714681_._3_._peg_._1732 or 1714681_._3_._peg_._423 | -

Subsystem: Glycolysis / Gluconeogenesis